PpGpp biosynthesis in Anaerobacillus alkalilacustris

Class: Purine metabolism. Proteins placed by automatic annotation (unreviewed entries).

Sub-pathway: ppGpp from GTP
Step 1 of 2: GTP diphosphokinase (EC 2.7.6.5). Genes: BKP37_05000 (A0A1S2LZ91)
  GTP + ATP = guanosine 3'-diphosphate 5'-triphosphate + AMP [RHEA:22088]

Not placed at a step:
Other members. Genes: BKP37_17980 (A0A1S2LD60)
